# Ovarian steroidogenesis - Mandrillus leucophaeus (drill)
KEGG pathway mleu04913
Organism: Mandrillus leucophaeus (drill) (Eukaryotes > Animals > Mammals > Primates)
Derived from the reference map by orthology, which does not show that the pathway is active here.
Class: Organismal Systems > Endocrine system

Interactions and regulation (reference wiring, genes placed by orthology):
* Key: -> activation, -| inhibition, => induced expression, =| repressed expression, --- binding, -+- dissociation, ..> indirect effect, -/- lost interaction, ... state change.
* CGA/LHB -> LHCGR
* LHCGR -> 105548339 [GNAS]/105548340 [GNAS]
* 105548339 [GNAS]/105548340 [GNAS] -> ADCY2 group (ADCY2, ADCY3, ADCY4, ADCY5, ADCY6, ADCY7, ADCY8, ADCY9, 105541972 [ADCY1]); PLA2G4C group (PLA2G4C, PLA2G4F, PLA2G4D, PLA2G4E, PLA2G4B, PLA2G4A)
* ADCY2 group -> 3',5'-Cyclic AMP
* 3',5'-Cyclic AMP -> PRKACG/PRKACB/PRKACA; PLA2G4C group; ACOT4/ACOT2/105541881 [ACOT1_2_4]
* PRKACG/PRKACB/PRKACA => STAR; CYP17A1; HSD3B2/105541330 [HSD3B] (indirect effect)
* INS -> INSR
* IGF1 -> IGF1R
* CGA/FSHB -> FSHR
* FSHR -> 105548339 [GNAS]/105548340 [GNAS]
* PRKACG/PRKACB/PRKACA => CYP19A1; HSD17B2/105532496 [AKR1C3]/105535734 [AKR1C3]; HSD17B1/HSD17B7 (indirect effect)

Genes:
* HSD17B1 (105552955): 17beta-estradiol 17-dehydrogenase [K00044; EC 1.1.1.62]
* HSD3B2 (105541296): 3beta-hydroxy-Delta5-steroid dehydrogenase / steroid Delta-isomerase [K00070; EC 1.1.1.145, 5.3.3.1]
* 105541330: 3beta-hydroxy-Delta5-steroid dehydrogenase / steroid Delta-isomerase [K00070; EC 1.1.1.145, 5.3.3.1]
* ALOX5 (105532332): arachidonate 5-lipoxygenase [K00461; EC 1.13.11.34]
* CYP11A1 (105530842): cholesterol monooxygenase (side-chain-cleaving) [K00498; EC 1.14.15.6]
* CYP17A1 (105537798): steroid 17alpha-monooxygenase / 17alpha-hydroxyprogesterone deacetylase [K00512; EC 1.14.14.19, 1.14.14.32]
* ACOT4 (105541855): acyl-coenzyme A thioesterase 4 [K01068; EC 3.1.2.2]
* ACOT2 (105541879): acyl-coenzyme A thioesterase 2, mitochondrial [K01068; EC 3.1.2.2]
* 105541881: acyl-coenzyme A thioesterase 1/2/4 [K01068; EC 3.1.2.2]
* 105532496: aldo-keto reductase family 1 member C2-like [K04119; EC 1.1.1.51, 1.1.1.188, 1.1.1.213, 1.1.1.357]
* 105535734: prostaglandin F synthase 1 isoform X1 [K04119; EC 1.1.1.51, 1.1.1.188, 1.1.1.213, 1.1.1.357]
* FSHR (105540846): follicle stimulating hormone receptor [K04247]
* LHCGR (105540845): lutropin-choriogonadotropic hormone receptor [K04248]
* PRKACG (105532068): cAMP-dependent protein kinase catalytic subunit gamma [K04345; EC 2.7.11.11]
* PRKACB (105538055): cAMP-dependent protein kinase catalytic subunit beta isoform X1 [K04345; EC 2.7.11.11]
* PRKACA (105540992): cAMP-dependent protein kinase catalytic subunit alpha isoform X1 [K04345; EC 2.7.11.11]
* INS (105545324): insulin isoform X1 [K04526]
* INSR (105541159): insulin receptor [K04527; EC 2.7.10.1]
* 105548339: guanine nucleotide-binding protein G(s) subunit alpha isoforms XLas isoform X1 [K04632]
* 105548340: neuroendocrine secretory protein 55 [K04632]
* IGF1R (105531828): insulin-like growth factor 1 receptor [K05087; EC 2.7.10.1]
* FSHB (105528729): follitropin subunit beta [K05250]
* IGF1 (105530906): insulin-like growth factor I isoform X1 [K05459]
* BMP15 (105547680): bone morphogenetic protein 15 [K05498]
* CYP1A1 (105530835): cytochrome P450 family 1 subfamily A1 [K07408; EC 1.14.14.1]
* CYP1B1 (105551910): cytochrome P450 family 1 subfamily B1 [K07410; EC 1.14.14.1]
* CYP2J2 (105534929): cytochrome P450 family 2 subfamily J [K07418; EC 1.14.14.1, 1.14.14.73, 1.14.14.74, 1.14.14.75]
* CYP19A1 (105550746): aromatase [K07434; EC 1.14.14.14]
* 105541972: uncharacterized protein LOC105541972 [K08041; EC 4.6.1.1]
* ADCY2 (105535662): adenylate cyclase type 2 [K08042; EC 4.6.1.1]
* ADCY3 (105534027): adenylate cyclase type 3 [K08043; EC 4.6.1.1]
* ADCY4 (105532738): adenylate cyclase type 4 [K08044; EC 4.6.1.1]
* ADCY5 (105533183): adenylate cyclase type 5 [K08045; EC 4.6.1.1]
* ADCY6 (105544918): adenylate cyclase type 6 isoform X1 [K08046; EC 4.6.1.1]
* ADCY7 (105545643): adenylate cyclase type 7 [K08047; EC 4.6.1.1]
* ADCY8 (105530895): adenylate cyclase type 8 isoform X1 [K08048; EC 4.6.1.1]
* ADCY9 (105541508): adenylate cyclase type 9 [K08049; EC 4.6.1.1]
* LHB (105539165): lutropin subunit beta [K08521]
* CGA (105545831): glycoprotein hormones alpha chain isoform X1 [K08522]
* PTGS2 (105553184): prostaglandin G/H synthase 2 [K11987; EC 1.14.99.1]
* LDLR (105549976): low-density lipoprotein receptor isoform X1 [K12473]
* HSD17B2 (105546785): 17beta-estradiol 17-dehydrogenase / 3alpha(17beta)-hydroxysteroid dehydrogenase (NAD+) [K13368; EC 1.1.1.62, 1.1.1.239]
* HSD17B7 (105550995): 17beta-estradiol 17-dehydrogenase / 3beta-hydroxysteroid 3-dehydrogenase [K13373; EC 1.1.1.62, 1.1.1.270]
* SCARB1 (105545832): scavenger receptor class B member 1 [K13885]
* PLA2G4C (105532066): cytosolic phospholipase A2 gamma [K16342; EC 3.1.1.4]
* PLA2G4F (105546148): cytosolic phospholipase A2 zeta isoform X1 [K16342; EC 3.1.1.4]
* PLA2G4D (105546149): cytosolic phospholipase A2 delta isoform X1 [K16342; EC 3.1.1.4]
* PLA2G4E (105546150): cytosolic phospholipase A2 epsilon [K16342; EC 3.1.1.4]
* PLA2G4B (105546154): cytosolic phospholipase A2 beta [K16342; EC 3.1.1.4]
* PLA2G4A (105553185): cytosolic phospholipase A2 isoform X1 [K16342; EC 3.1.1.4]
* BMP6 (105546481): bone morphogenetic protein 6 [K16620]
* STAR (105548898): steroidogenic acute regulatory protein, mitochondrial [K16931]
